# External stimuli response > pathogen > effector-triggered immunity (ETI) network > TNL-mediated effector-triggered immunity > regulatory protein (ADR)

Organism: Carpinus fangiana
Source: MapMan bin assignment (PLAZA 5.0)

Genes assigned to this bin (1):
- Cfa018498

Identifier: 26.9.2.1.2
Parent bin: External stimuli response > pathogen > effector-triggered immunity (ETI) network > TNL-mediated effector-triggered immunity
